MapMan bin: Solute transport > porins > outer membrane porin (OEP23)
Species: Setaria viridis
Database: MapMan bin assignment (PLAZA 5.0)
Identifier: 24.4.3
Parent bin: Solute transport > porins

Genes assigned to this bin (1):
- LOC117838463 (UPF0548 protein At2g17695)
